Organism: Oryza barthii

Inferred computationally, by protein orthology, from the curated rice pathway; names of forms and residue numbers follow that pathway's proteins.

Steps, following the curated links (steps without a link are placed after those that make their inputs):

Step 1: OsBSU is phosphorylated
Inputs: OsBSU
Outputs: Phosphorylated OsBSU
Takes place in: cytosol
Enzyme or catalyst: phosphorylated OsBSK [plasma membrane], protein serine/threonine kinase activity (EC 2.7.11.-)
Where:
  OsBSU = any of OBART05G03010, OBART12G19010
  Phosphorylated OsBSU = any of phospho-OBART12G19010, phospho-OBART05G03010
  phospho-OBART12G19010: with O-phospho-L-serine
  phospho-OBART05G03010: with O-phospho-L-serine
  phosphorylated OsBSK = any of phospho-OBART10G19220, phospho-OBART03G02600, phospho-OBART10G17370
  phospho-OBART10G19220: with O-phospho-L-serine
  phospho-OBART03G02600: with O-phospho-L-serine
  phospho-OBART10G17370: with O-phospho-L-serine

Step 2: phosphorylated BSU transported to nucleus
Inputs: Phosphorylated OsBSU [cytosol]
Outputs: Phosphorylated OsBSU [nucleoplasm]

Step 3: Phospho GSK is dephosphorylated
Inputs: phosphorylated OBART01G45990
Outputs: OBART01G45990
Takes place in: nucleoplasm
Enzyme or catalyst: Phosphorylated OsBSU, phosphatase activity (EC 3.1.3)

Step 4: Phospho BZR/BES is dephosphorylated
Inputs: phospho-OBART07G19930
Outputs: OBART07G19930
Takes place in: nucleoplasm
Enzyme or catalyst: PP2A, phosphoprotein phosphatase activity (EC 3.1.3.55)
Where:
  phospho-OBART07G19930: with O-phospho-L-serine
  PP2A = any of OBART03G05030, OBART01G27250, OBART02G09190, OBART09G03790, OBART10G13170, OBART06G19190, OBART03G38020, OBART10G09640
Next: step 5

Step 5: Transcription of LIC
Outputs: OBART06G26670
Takes place in: nucleoplasm

Step 6: 14-3-3 retains Phospho BZR/BES in cytosol
Inputs: 14-3-3 + phospho-OBART07G19930
Outputs: 14-3-3/Phosphorylated BZR complex
Takes place in: cytosol
Negative regulators: 14-3-3/Phospho BKI1 complex
Where:
  14-3-3 = any of OBART03G31590, OBART01G06940, OBART02G21910, OBART04G15100, OBART08G15510, OBART08G18290, OBART11G16580, OBART11G19580
  14-3-3/Phosphorylated BZR complex = complex of 14-3-3, phospho-OBART07G19930
  14-3-3/Phospho BKI1 complex = complex of 14-3-3, Ghost homologue of Phospho BKI1

Step 7: Transcription of BZR
Outputs: OBART07G19930
Takes place in: nucleoplasm

Step 8: BZR/BES is phosphorylated
Inputs: OBART07G19930
Outputs: phospho-OBART07G19930
Takes place in: nucleoplasm
Enzyme or catalyst: OBART01G45990, protein serine/threonine kinase activity (EC 2.7.11.-)
Positive regulators: 14-3-3/Phosphorylated BZR complex [cytosol]

Step 9: Phosphorylated BZR/BES transportd to the cytosol
Inputs: phospho-OBART07G19930 [nucleoplasm]
Outputs: phospho-OBART07G19930 [cytosol]

Step 10: transcription of ILI1
Outputs: OBART04G26980
Takes place in: nucleoplasm
Positive regulators: OBART07G19930
Negative regulators: OBART06G26670

Step 11: transcription of IBH1
Outputs: OBART04G28250
Takes place in: nucleoplasm
Positive regulators: OBART06G26670
Negative regulators: OBART07G19930 | OBART04G26980

Step 12: BZR recruits TPR
Inputs: OBART07G19930 + TPL/TPR
Outputs: BZR/TPR
Takes place in: nucleoplasm
Where:
  TPL/TPR = any of OBART01G09690, OBART08G03790, OBART03G10970
  BZR/TPR = complex of OBART07G19930, TPL/TPR

Step 13: BZR interacts with PIF4
Inputs: OBART07G19930 + PIF4 like
Outputs: BZR/PIF4
Takes place in: nucleoplasm
Where:
  PIF4 like = any of OBART12G18470, OBART07G02670, OBART03G36360
  BZR/PIF4 = complex of OBART07G19930, PIF4 like

Step 14: BIM1 like interacts with BZR
Inputs: BIM1 like + OBART07G19930
Outputs: BZR/BIM1
Takes place in: nucleoplasm
Where:
  BIM1 like = any of OBART09G13850, OBART02G30940
  BZR/BIM1 = complex of BIM1 like, OBART07G19930

Step 15: Transcription of DLT
Outputs: OBART06G01600
Takes place in: nucleoplasm

Step 16: Transcription of WRKY
Outputs: WRKY
Takes place in: nucleoplasm
Where:
  WRKY = any of OBART01G23380, OBART11G01110

Members (37): OBART01G06940, OBART01G09690, OBART01G23380, OBART01G27250, OBART01G45990, OBART02G09190, OBART02G21910, OBART02G30940, OBART03G02600, OBART03G05030, OBART03G10970, OBART03G31590, OBART03G36360, OBART03G38020, OBART04G15100, OBART04G26980, OBART04G28250, OBART05G03010, OBART06G01600, OBART06G19190, OBART06G26670, OBART07G02670, OBART07G19930, OBART08G03790, OBART08G15510, OBART08G18290, OBART09G03790, OBART09G13850, OBART10G09640, OBART10G13170, OBART10G17370, OBART10G19220, OBART11G01110, OBART11G16580, OBART11G19580, OBART12G18470, OBART12G19010

Pathway: Brassinosteroid signaling
Plant Reactome R-OBA-5632095; GO: brassinosteroid mediated signaling pathway (GO:0009742)

Parent pathway: Hormone signaling, transport, and metabolism; Regulation of seed size